Organism: Frankia torreyi. Proteins placed by automatic annotation (unreviewed entries).

Other members. Genes: efp (FF36_04352, A0A0D8BBJ2)

Pathway: polypeptide chain elongation (protein biosynthesis) in Frankia torreyi.
